Organism: Petunia axillaris
Source: MapMan bin assignment (PLAZA 5.0)

Genes assigned to this bin (1):
- Peaxi162Scf00039g00093

MapMan bin: Amino acid metabolism > biosynthesis > aspartate family > aspartate-derived amino acids > lysine > diaminopimelate epimerase
Identifier: 4.1.2.2.3.4
Parent bin: Amino acid metabolism > biosynthesis > aspartate family > aspartate-derived amino acids > lysine
